Inorganic Ion Transport and Metabolism in Mycoplasma pirum ATCC 25960
Subsystem of EMBL GEMs Mycoplasma pirum ATCC 25960, a genome-scale metabolic model of Mycoplasma pirum ATCC 25960. It holds 9 reactions.
The model file names no subsystems; reactions are grouped by the subsystem or pathway that their identifiers have in BiGG, VMH, KEGG or MetaCyc, so a group may be only a fragment of its pathway.

- ATP [cytosol] + H2O [cytosol] + Fe-enterobactin [periplasm] → ADP [cytosol] + Fe-enterobactin [cytosol] + H+ [cytosol] + Phosphate [cytosol]. Fe-enterobactin transport via ABC system (periplasm) (EC 3.6.3.34), no gene assigned.
- FADH2 + 2 Fe-enterobactin → 2 Enterochelin + FAD + 2 Fe2+ + 2 H+ in the cytosol. Fe-enterobactin reduction (Fe(III)-unloading), no gene assigned.
- Enterochelin [periplasm] + H+ [periplasm] → H+ [cytosol] + Enterochelin [extracellular space]. Enterochelin transport (secretion periplasm), no gene assigned.
- 2 Sodium [cytosol] + 3 H+ [periplasm] → 3 H+ [cytosol] + 2 Sodium [periplasm]. Sodium proton antiporter (H:NA is 1.5) (periplasm), no gene assigned.
- Ammonium [periplasm] ⇌ Ammonium [cytosol]. Ammonia reversible transport (periplasm), spontaneous (no gene).
- O2 [periplasm] ⇌ O2 [cytosol]. O2 transport via diffusion (periplasm), spontaneous (no gene).
- ATP [cytosol] + H2O [cytosol] + Salmochelin-S4-Fe-III [periplasm] → ADP [cytosol] + H+ [cytosol] + Phosphate [cytosol] + Salmochelin-S4-Fe-III [cytosol]. Salmochelin S4 Fe III transport via ABC system periplasm, no gene assigned.
- FADH2 + 2 Salmochelin-S4-Fe-III → FAD + 2 Fe2+ + 2 H+ + 2 Salmochelin-S4 in the cytosol. Salmochelin S4 Fe III reduction Fe III unloading, no gene assigned.
- H+ [periplasm] + Salmochelin-S4 [periplasm] → H+ [cytosol] + Salmochelin-S4 [extracellular space]. Salmochelin S4 transport secretion periplasm, no gene assigned.